Organism: Cannabis sativa

Inferred computationally, by protein orthology, from the curated rice pathway; names of forms and residue numbers follow that pathway's proteins.

Steps, following the curated links (steps without a link are placed after those that make their inputs):

Step 1. Formation of LC2:VIL2 complex
Reaction: evm.TU.08.175 + LOC115705198 => LC2:VIL2
Location: nucleoplasm
Where:
  LC2:VIL2 = complex of evm.TU.08.175, LOC115705198

Step 2. Expression of LF
Outputs: evm.TU.02.2918
Location: nucleoplasm
Inhibited by: LC2:VIL2

Step 3. Expression of Hd1 under short day photoperiod
Outputs: evm.TU.10.1661
Location: nucleoplasm
Inhibited by: evm.TU.02.2918
Leads to: step 4

Step 4. Expression of Ghd8 under short day photoperiod
Outputs: evm.TU.04.1139
Location: nucleoplasm
Positive regulators: evm.TU.10.1661

Step 5. Homodimerization of HAF1
Reaction: 2 Homologues of HAF1 => HAF1 homodimer
Location: nucleoplasm
Where:
  Homologues of HAF1 = any of LOC115712215, LOC115702946
  HAF1 homodimer = complex of 2 Homologues of HAF1

Step 6. Binding of HAF1 to Hd1
Reaction: HAF1 homodimer + evm.TU.10.1661 => Hd1:HAF1
Location: nucleoplasm
Enzyme or catalyst: HAF1 homodimer, ubiquitin protein ligase activity
Where:
  Hd1:HAF1 = complex of HAF1 homodimer, evm.TU.10.1661

Step 7. Ubiquitin mediated degradation of Hd1
Reaction: Hd1:HAF1 => evm.TU.10.1661 {ubiquitinylated lysine}
Location: nucleoplasm

Step 8. Expression of COL13
Outputs: LOC115722074
Location: nucleoplasm
Positive regulators: evm.TU.07.342

Members (9): LOC115702946, LOC115705198, LOC115712215, LOC115722074, evm.TU.02.2918, evm.TU.04.1139, evm.TU.07.342, evm.TU.08.175, evm.TU.10.1661

These steps make up the pathway: Short day regulated expression of florigens
Plant Reactome R-CSC-8934108; GO: inflorescence development (GO:0010229)

Part of: Inflorescence development